Carbon fixation pathways in prokaryotes in Plasmodium chabaudi chabaudi
Subsystem of Path2Models BMID000000140893, a genome-scale metabolic model of Plasmodium chabaudi chabaudi. It holds 14 reactions and 24 genes.
The model assigns no subsystems; reactions are grouped by the KEGG pathway of their KEGG reaction, so a group may be only a fragment of its pathway. Arrows are two-way because the pipeline did not curate directions.

- ADP + phosphate + succinyl-CoA(5-) ⇌ CoA + succinate(2-) + ATP in the intracellular. Succinate:CoA ligase (ADP-forming) (EC 6.2.1.4, 6.2.1.5), encoded by PC000095_02_0 or PC001331_02_0 or PC302362_00_0.
- H(+) + succinate(2-) + FAD ⇌ H(+) + FADH2 + fumarate(2-) in the intracellular. Succinate:(acceptor) oxidoreductase (EC 1.3.5.1, 1.3.99.1), encoded by PC000220_05_0 or PC001322_02_0.
- H2O + fumarate(2-) ⇌ (S)-malate in the intracellular. (S)-malate hydro-lyase (fumarate-forming) (EC 4.2.1.2), encoded by PC000142_02_0.
- H2O + cis-aconitate(3-) ⇌ isocitrate(3-) in the intracellular. isocitrate hydro-lyase (cis-aconitate-forming) (EC 4.2.1.3), encoded by PC000394_02_0.
- CO(2) + 2-oxoglutarate + NADPH ⇌ NADP(+) + isocitrate(3-) in the intracellular. Isocitrate:NADP+ oxidoreductase (decarboxylating) (EC 1.1.1.42), encoded by PC000412_00_0.
- H2O + cis-aconitate(3-) ⇌ citrate in the intracellular. citrate hydro-lyase (cis-aconitate-forming) (EC 4.2.1.3, 4.2.1.4), encoded by PC000394_02_0.
- CoA + citrate + ATP ⇌ acetyl-CoA(4-) + oxaloacetate + ADP + phosphate in the intracellular. acetyl-CoA:oxaloacetate C-acetyltransferase [(pro-S)-carboxymethyl-forming, ADP-phosphorylating] (EC 2.3.3.8, 4.1.3.6), encoded by PC302082_00_0.
- diphosphate(3-) + AMP + acetyl-CoA(4-) ⇌ CoA + acetate + ATP in the intracellular. Acetate:CoA ligase (AMP-forming) (EC 6.2.1.1), encoded by PC000791_00_0.
- CoA + acetoacetyl-CoA(4-) ⇌ 2 acetyl-CoA(4-) in the intracellular. Acetyl-CoA:acetyl-CoA C-acetyltransferase (EC 2.3.1.16, 2.3.1.9), encoded by PC000124_03_0 or PC000254_00_0.
- H(+) + malonyl-CoA(5-) + ADP + phosphate ⇌ acetyl-CoA(4-) + ATP + bicarbonate in the intracellular. Acetyl-CoA:carbon-dioxide ligase (ADP-forming) (EC 6.4.1.2), encoded by PC000014_02_0 or PC000605_02_0.
- H(+) + CO(2) + reduced ferredoxin + acetyl-CoA(4-) ⇌ CoA + oxidized ferredoxin + pyruvate in the intracellular. pyruvate:ferredoxin 2-oxidoreductase (CoA-acetylating) (EC 1.2.7.-, 1.2.7.1), encoded by PC000068_01_0 or PC000512_00_0 or PC000593_01_0.
- 2 H(+) + CO(2) + 2 reduced ferredoxin + succinyl-CoA(5-) ⇌ CoA + 2 oxidized ferredoxin + 2-oxoglutarate in the intracellular. 2-oxoglutarate:ferredoxin oxidoreductase (decarboxylating) (EC 1.2.7.3), encoded by PC000068_01_0 or PC000298_01_0 or PC000593_01_0 or PC000632_04_0 or PC000907_01_0.
- H2O + pyruvate + ATP ⇌ 2 H(+) + AMP + phosphoenolpyruvate + phosphate in the intracellular. ATP:pyruvate,water phosphotransferase (EC 2.7.9.2), encoded by PC000332_00_0 or PC000611_02_0.
- H(+) + oxaloacetate + phosphate ⇌ CO(2) + H2O + phosphoenolpyruvate in the intracellular. phosphate:oxaloacetate carboxy-lyase (adding phosphate;phosphoenolpyruvate-forming) (EC 4.1.1.31), encoded by PC000344_02_0 or PC001162_02_0.

Genes: PC000791_00_0, PC000095_02_0, PC001331_02_0, PC302362_00_0, PC000142_02_0, PC000394_02_0, PC000124_03_0, PC000254_00_0, PC000412_00_0, PC000344_02_0, PC001162_02_0, PC000014_02_0, PC000605_02_0, PC000068_01_0, PC000512_00_0, PC000593_01_0, PC302082_00_0, PC000332_00_0, PC000611_02_0, PC000298_01_0, PC000632_04_0, PC000907_01_0, PC000220_05_0, PC001322_02_0